Organism: Homo sapiens

Components:
- SCYL2 (SCY1-like protein 2, UniProt Q6P3W7)
- SMAP2 (Stromal membrane-associated protein 2, UniProt Q8WU79)
- SLC22A12 (Solute carrier family 22 member 12, UniProt Q96S37)

hu.MAP: huMAP3_03196.1
Evidence: machine learning method evidence used in automatic assertion (ECO:0008004)

Complex: Predicted complex SCYL2-SLC22A12-SMAP2
Complex Portal accession: CPX-15495